Organism: Cucumis sativus
Source: PlantRegMap (part 3 of 3)
Method: promoter scan with the factor's binding motif, no further support

Genes with the motif in their promoter, continued:
Cucsa.280210, Cucsa.142600, Cucsa.166300, Cucsa.168240, Cucsa.307880, Cucsa.375440, Cucsa.327920, Cucsa.072950, Cucsa.147340, Cucsa.017860, Cucsa.165930, Cucsa.391840, Cucsa.016380, Cucsa.142510, Cucsa.084360, Cucsa.384810, Cucsa.084940, Cucsa.280870, Cucsa.100330, Cucsa.195180, Cucsa.151920, Cucsa.148490, Cucsa.235830, Cucsa.176920, Cucsa.386730,
Cucsa.302590, Cucsa.053300, Cucsa.155940, Cucsa.264090, Cucsa.116850, Cucsa.273150, Cucsa.372150, Cucsa.133240, Cucsa.332490, Cucsa.271310, Cucsa.182680, Cucsa.251340, Cucsa.235700, Cucsa.256620, Cucsa.032390, Cucsa.206000, Cucsa.352320, Cucsa.046980, Cucsa.302940, Cucsa.321900, Cucsa.170690, Cucsa.078980, Cucsa.106670, Cucsa.085550, Cucsa.177470,
Cucsa.312740, Cucsa.392110, Cucsa.135770, Cucsa.120090, Cucsa.041750, Cucsa.151720, Cucsa.084790, Cucsa.092350, Cucsa.122950, Cucsa.109730, Cucsa.124760, Cucsa.343260, Cucsa.207700, Cucsa.047070, Cucsa.372760, Cucsa.322220, Cucsa.136590, Cucsa.176640, Cucsa.158970, Cucsa.132080, Cucsa.123340, Cucsa.053910, Cucsa.254320, Cucsa.377640, Cucsa.258940,
Cucsa.174510, Cucsa.140340, Cucsa.178160, Cucsa.298500, Cucsa.305370, Cucsa.337380, Cucsa.385530, Cucsa.178530, Cucsa.275250, Cucsa.174110, Cucsa.239740, Cucsa.130080, Cucsa.045090, Cucsa.189590, Cucsa.192480, Cucsa.308020, Cucsa.253530, Cucsa.192260, Cucsa.352060, Cucsa.139430, Cucsa.101490, Cucsa.383050, Cucsa.151700, Cucsa.102610, Cucsa.075590,
Cucsa.302430, Cucsa.254610, Cucsa.067000, Cucsa.133190, Cucsa.280910, Cucsa.258370, Cucsa.194120, Cucsa.363830, Cucsa.005570, Cucsa.334660, Cucsa.127080, Cucsa.394380, Cucsa.258490, Cucsa.034690, Cucsa.394130, Cucsa.032430, Cucsa.179930, Cucsa.107200, Cucsa.291580, Cucsa.313430, Cucsa.308060, Cucsa.377930, Cucsa.014010, Cucsa.192190, Cucsa.205480,
Cucsa.288760, Cucsa.116960, Cucsa.096620, Cucsa.311080, Cucsa.103000, Cucsa.024120, Cucsa.157860, Cucsa.046300, Cucsa.132280, Cucsa.251110, Cucsa.284590, Cucsa.229470, Cucsa.111510, Cucsa.097220, Cucsa.378570, Cucsa.178890, Cucsa.300840, Cucsa.158390, Cucsa.047230, Cucsa.123040, Cucsa.207350, Cucsa.123700, Cucsa.367300, Cucsa.258950, Cucsa.312220,
Cucsa.273010, Cucsa.197010, Cucsa.096940, Cucsa.089020, Cucsa.205260, Cucsa.116430, Cucsa.112630, Cucsa.257850, Cucsa.181170, Cucsa.277230, Cucsa.318540, Cucsa.151910, Cucsa.032040, Cucsa.013010, Cucsa.178580, Cucsa.101560, Cucsa.099960, Cucsa.114360, Cucsa.213720, Cucsa.199730, Cucsa.105480, Cucsa.058740, Cucsa.045680, Cucsa.091300, Cucsa.176520,
Cucsa.010950, Cucsa.006950, Cucsa.054570, Cucsa.169930, Cucsa.046040, Cucsa.043150, Cucsa.197880, Cucsa.271990, Cucsa.147700, Cucsa.339980, Cucsa.117080, Cucsa.306490, Cucsa.011570, Cucsa.108820, Cucsa.283280, Cucsa.249020, Cucsa.048190, Cucsa.341790, Cucsa.152820, Cucsa.166910, Cucsa.181800, Cucsa.099760, Cucsa.308940, Cucsa.196460, Cucsa.059050,
Cucsa.387770, Cucsa.126220, Cucsa.360150, Cucsa.096890, Cucsa.205100, Cucsa.143200, Cucsa.271770, Cucsa.286200, Cucsa.283540, Cucsa.258980, Cucsa.321290, Cucsa.180440, Cucsa.241220, Cucsa.303340, Cucsa.364880, Cucsa.127000, Cucsa.377860, Cucsa.166000, Cucsa.066420, Cucsa.177030, Cucsa.162270, Cucsa.086070, Cucsa.156130, Cucsa.219240, Cucsa.266030,
Cucsa.152640, Cucsa.147790, Cucsa.311600, Cucsa.192660, Cucsa.352520, Cucsa.048810, Cucsa.075360, Cucsa.144450, Cucsa.106450, Cucsa.084380, Cucsa.163220, Cucsa.148620, Cucsa.058230, Cucsa.178330, Cucsa.011750, Cucsa.365210, Cucsa.345920, Cucsa.252210, Cucsa.038760, Cucsa.180630, Cucsa.285500, Cucsa.332010, Cucsa.193380, Cucsa.125750, Cucsa.337000,
Cucsa.257330, Cucsa.047800, Cucsa.126820, Cucsa.090920, Cucsa.160910, Cucsa.041660, Cucsa.104990, Cucsa.097930, Cucsa.284330, Cucsa.137600, Cucsa.197680, Cucsa.013870, Cucsa.391980, Cucsa.337930, Cucsa.060660, Cucsa.149280, Cucsa.048700, Cucsa.323130, Cucsa.095530, Cucsa.353000, Cucsa.126510, Cucsa.160780, Cucsa.131980, Cucsa.241420, Cucsa.364140,
Cucsa.025390, Cucsa.355710, Cucsa.116190, Cucsa.178290, Cucsa.162150, Cucsa.124640, Cucsa.177160, Cucsa.020140, Cucsa.181480, Cucsa.391950, Cucsa.385740, Cucsa.098170, Cucsa.238100, Cucsa.063140, Cucsa.303130, Cucsa.237620, Cucsa.218200, Cucsa.154480, Cucsa.257650, Cucsa.291720, Cucsa.303360, Cucsa.360510, Cucsa.317890, Cucsa.273360, Cucsa.025370,
Cucsa.311430, Cucsa.253920, Cucsa.077660, Cucsa.283360, Cucsa.142270, Cucsa.199980, Cucsa.057850, Cucsa.112460, Cucsa.176420, Cucsa.240500, Cucsa.147780, Cucsa.308100, Cucsa.125330, Cucsa.052790, Cucsa.023740, Cucsa.363340, Cucsa.065400, Cucsa.066200, Cucsa.185130, Cucsa.161810, Cucsa.050890, Cucsa.024090, Cucsa.253910, Cucsa.228490, Cucsa.212430,
Cucsa.065860, Cucsa.150100, Cucsa.097370, Cucsa.130530, Cucsa.025340, Cucsa.172960, Cucsa.307240, Cucsa.096120, Cucsa.220020, Cucsa.252430, Cucsa.088180, Cucsa.101610, Cucsa.088270, Cucsa.353150, Cucsa.066470, Cucsa.065280, Cucsa.339570, Cucsa.195050, Cucsa.026480, Cucsa.166490, Cucsa.140690, Cucsa.342030, Cucsa.101150, Cucsa.103580, Cucsa.095000,
Cucsa.201140, Cucsa.316090, Cucsa.179710, Cucsa.273160, Cucsa.078410, Cucsa.252980, Cucsa.342260, Cucsa.271850, Cucsa.257450, Cucsa.339080, Cucsa.058500, Cucsa.280840, Cucsa.066880, Cucsa.362260, Cucsa.005060, Cucsa.046150, Cucsa.207660, Cucsa.053650, Cucsa.291890, Cucsa.192940, Cucsa.011050, Cucsa.200030, Cucsa.094690, Cucsa.196660, Cucsa.259800,
Cucsa.285410, Cucsa.125510, Cucsa.386670, Cucsa.048420, Cucsa.091860, Cucsa.386020, Cucsa.240780, Cucsa.031250, Cucsa.322950, Cucsa.218810, Cucsa.053480, Cucsa.046970, Cucsa.272130, Cucsa.260170, Cucsa.360990, Cucsa.115530, Cucsa.343020, Cucsa.062940, Cucsa.164240, Cucsa.108700, Cucsa.134680, Cucsa.307900, Cucsa.254880, Cucsa.286210, Cucsa.334870,
Cucsa.340760, Cucsa.138820, Cucsa.360720, Cucsa.368390, Cucsa.384990, Cucsa.162250, Cucsa.256340, Cucsa.325290, Cucsa.259860, Cucsa.048400, Cucsa.075690, Cucsa.187470, Cucsa.106760, Cucsa.195210, Cucsa.181940, Cucsa.311920, Cucsa.124500, Cucsa.172260, Cucsa.341020, Cucsa.129640, Cucsa.166480, Cucsa.176710, Cucsa.068310, Cucsa.192550, Cucsa.161690,
Cucsa.232070, Cucsa.325850, Cucsa.156200, Cucsa.197700, Cucsa.247290, Cucsa.158640, Cucsa.079290, Cucsa.281020, Cucsa.040650, Cucsa.111860, Cucsa.103040, Cucsa.244680, Cucsa.162090, Cucsa.219540, Cucsa.121480, Cucsa.107930, Cucsa.121530, Cucsa.198010, Cucsa.045830, Cucsa.160610, Cucsa.027370, Cucsa.085750, Cucsa.102190, Cucsa.349060, Cucsa.103100,
Cucsa.244600, Cucsa.259900, Cucsa.110070, Cucsa.236570, Cucsa.013020, Cucsa.191620, Cucsa.096220, Cucsa.253690, Cucsa.163000, Cucsa.316180, Cucsa.005150, Cucsa.155410, Cucsa.257570, Cucsa.003840, Cucsa.261210, Cucsa.248580, Cucsa.062330, Cucsa.161770, Cucsa.231890, Cucsa.025200, Cucsa.086890, Cucsa.240770, Cucsa.370610, Cucsa.124720, Cucsa.364850,
Cucsa.044820, Cucsa.111680, Cucsa.298410, Cucsa.102510, Cucsa.196610, Cucsa.158690, Cucsa.377420, Cucsa.087680, Cucsa.212650, Cucsa.089970, Cucsa.053890, Cucsa.238500, Cucsa.197590, Cucsa.299700, Cucsa.386580, Cucsa.310760, Cucsa.218190, Cucsa.232620, Cucsa.299540, Cucsa.336870, Cucsa.032210, Cucsa.046700, Cucsa.053520, Cucsa.113440, Cucsa.076370,
Cucsa.177180, Cucsa.130020, Cucsa.120870, Cucsa.127630, Cucsa.162970, Cucsa.131240, Cucsa.093980, Cucsa.256600, Cucsa.312350, Cucsa.359730, Cucsa.388350, Cucsa.045030, Cucsa.364630, Cucsa.142970, Cucsa.282020, Cucsa.308740, Cucsa.011010, Cucsa.312410, Cucsa.182650, Cucsa.047530, Cucsa.045220, Cucsa.201270, Cucsa.143930, Cucsa.181830, Cucsa.143260,
Cucsa.244430, Cucsa.392080, Cucsa.130580, Cucsa.356380, Cucsa.091000, Cucsa.118850, Cucsa.067310, Cucsa.002290, Cucsa.321100, Cucsa.395240, Cucsa.053460, Cucsa.198480, Cucsa.178570, Cucsa.345860, Cucsa.375220, Cucsa.177560, Cucsa.357250, Cucsa.116140, Cucsa.178900, Cucsa.397790, Cucsa.033080, Cucsa.319430, Cucsa.084600, Cucsa.320310, Cucsa.025320,
Cucsa.042010, Cucsa.374400, Cucsa.339280, Cucsa.319630, Cucsa.131930, Cucsa.057870, Cucsa.359000, Cucsa.321010, Cucsa.364160, Cucsa.237300, Cucsa.251270, Cucsa.350840, Cucsa.095220, Cucsa.082270, Cucsa.275450, Cucsa.374110, Cucsa.178200, Cucsa.146530, Cucsa.312530, Cucsa.391570, Cucsa.134850, Cucsa.236610, Cucsa.212590, Cucsa.395120, Cucsa.081190,
Cucsa.031320, Cucsa.362470, Cucsa.253070, Cucsa.155280, Cucsa.258880, Cucsa.308400, Cucsa.275360, Cucsa.231940, Cucsa.219980, Cucsa.143360, Cucsa.104750, Cucsa.258640, Cucsa.332280, Cucsa.312250, Cucsa.108590, Cucsa.192240, Cucsa.338440, Cucsa.034620, Cucsa.254470, Cucsa.360550, Cucsa.126270, Cucsa.056030, Cucsa.302820, Cucsa.176720, Cucsa.283630,
Cucsa.077000, Cucsa.120460, Cucsa.339830, Cucsa.103110, Cucsa.236540, Cucsa.158000, Cucsa.349190, Cucsa.107170, Cucsa.273550, Cucsa.174530, Cucsa.202050, Cucsa.084900, Cucsa.175300, Cucsa.020780, Cucsa.016350, Cucsa.004680, Cucsa.066570, Cucsa.142680, Cucsa.198810, Cucsa.358500, Cucsa.011910, Cucsa.160480, Cucsa.280720, Cucsa.283200, Cucsa.162920,
Cucsa.119210, Cucsa.160090, Cucsa.213760, Cucsa.165040, Cucsa.107720, Cucsa.054600, Cucsa.123930, Cucsa.095680, Cucsa.309000, Cucsa.321660, Cucsa.096910, Cucsa.126760, Cucsa.031810, Cucsa.381840, Cucsa.370600, Cucsa.052870, Cucsa.240210, Cucsa.158400, Cucsa.179240, Cucsa.123130, Cucsa.120400, Cucsa.379730, Cucsa.066490, Cucsa.113660, Cucsa.133370,
Cucsa.292670, Cucsa.259330, Cucsa.286120, Cucsa.189550, Cucsa.362370, Cucsa.312270, Cucsa.122790, Cucsa.363410, Cucsa.060630, Cucsa.309020, Cucsa.165940, Cucsa.345970, Cucsa.320620, Cucsa.166080, Cucsa.084850, Cucsa.180510, Cucsa.286740, Cucsa.101650, Cucsa.162710, Cucsa.236480, Cucsa.108020, Cucsa.383310, Cucsa.239250, Cucsa.303760, Cucsa.254800,
Cucsa.118790, Cucsa.327200, Cucsa.180550, Cucsa.365470, Cucsa.044570, Cucsa.009280, Cucsa.207290, Cucsa.068510, Cucsa.041620, Cucsa.019630, Cucsa.114660, Cucsa.241460, Cucsa.075500, Cucsa.241610, Cucsa.248870, Cucsa.157780, Cucsa.228410, Cucsa.125460, Cucsa.275380, Cucsa.050960, Cucsa.106680, Cucsa.197440, Cucsa.340090, Cucsa.043710, Cucsa.386150,
Cucsa.153230, Cucsa.254540, Cucsa.098260, Cucsa.140700, Cucsa.378560, Cucsa.084710, Cucsa.253830, Cucsa.325840, Cucsa.285420, Cucsa.256910, Cucsa.365240, Cucsa.365840, Cucsa.032510, Cucsa.322860, Cucsa.219210, Cucsa.063200, Cucsa.134550, Cucsa.048570, Cucsa.098440, Cucsa.135850, Cucsa.083130, Cucsa.124260, Cucsa.126380, Cucsa.228150, Cucsa.343110,
Cucsa.144070, Cucsa.135420, Cucsa.361400, Cucsa.066600, Cucsa.193250, Cucsa.219160, Cucsa.291600, Cucsa.367240, Cucsa.303060, Cucsa.305810, Cucsa.196810, Cucsa.398760, Cucsa.053580, Cucsa.341240, Cucsa.110060, Cucsa.007330, Cucsa.119040, Cucsa.178090, Cucsa.095310, Cucsa.395950, Cucsa.338320, Cucsa.034840, Cucsa.383620, Cucsa.271110, Cucsa.383410,
Cucsa.058420, Cucsa.259030, Cucsa.176750, Cucsa.162480, Cucsa.379740, Cucsa.282620, Cucsa.047570, Cucsa.114330, Cucsa.271290, Cucsa.113380, Cucsa.159800, Cucsa.153280, Cucsa.162930, Cucsa.061660, Cucsa.101020, Cucsa.023230, Cucsa.099370, Cucsa.285270, Cucsa.370360, Cucsa.240890, Cucsa.251690, Cucsa.361190, Cucsa.031940, Cucsa.398180, Cucsa.260070,
Cucsa.123150, Cucsa.010600, Cucsa.384980, Cucsa.180120, Cucsa.029530, Cucsa.139630, Cucsa.253320, Cucsa.012070, Cucsa.284400, Cucsa.027790, Cucsa.157080, Cucsa.298580, Cucsa.387840, Cucsa.398330, Cucsa.327950, Cucsa.084230, Cucsa.089030, Cucsa.148460, Cucsa.258670, Cucsa.091420, Cucsa.323150, Cucsa.128890, Cucsa.132850, Cucsa.047500, Cucsa.302970,
Cucsa.041280, Cucsa.283070, Cucsa.185930, Cucsa.368420, Cucsa.096380, Cucsa.273320, Cucsa.111930, Cucsa.282040, Cucsa.165730, Cucsa.397700, Cucsa.186210, Cucsa.260360, Cucsa.096900, Cucsa.248590, Cucsa.043240, Cucsa.340750, Cucsa.090120, Cucsa.235590, Cucsa.244660, Cucsa.019270, Cucsa.079070, Cucsa.142750, Cucsa.303790, Cucsa.061590, Cucsa.181220,
Cucsa.072970, Cucsa.103540, Cucsa.108490, Cucsa.025270, Cucsa.364250, Cucsa.120200, Cucsa.153470, Cucsa.196600, Cucsa.136750, Cucsa.139750, Cucsa.251360, Cucsa.045410, Cucsa.099230, Cucsa.054040, Cucsa.007250, Cucsa.275690, Cucsa.256430, Cucsa.072770, Cucsa.349330, Cucsa.168280, Cucsa.097140, Cucsa.265880, Cucsa.136080, Cucsa.042180, Cucsa.342580,
Cucsa.185230, Cucsa.256400, Cucsa.332400, Cucsa.002610, Cucsa.012160, Cucsa.359840, Cucsa.332700, Cucsa.192270, Cucsa.114340, Cucsa.156340, Cucsa.177370, Cucsa.185630, Cucsa.027540, Cucsa.298510, Cucsa.172080, Cucsa.321160, Cucsa.251120, Cucsa.112090, Cucsa.219330, Cucsa.201940, Cucsa.161310, Cucsa.338980, Cucsa.097320, Cucsa.170120, Cucsa.139290,
Cucsa.094050, Cucsa.258770, Cucsa.298460, Cucsa.303510, Cucsa.256350, Cucsa.356630, Cucsa.302760, Cucsa.178300, Cucsa.280500, Cucsa.312880, Cucsa.369490, Cucsa.239360, Cucsa.075930, Cucsa.178560, Cucsa.133390, Cucsa.320600, Cucsa.126970, Cucsa.185400, Cucsa.318820, Cucsa.090860, Cucsa.364740, Cucsa.232380, Cucsa.340600, Cucsa.105310, Cucsa.160680,
Cucsa.311060, Cucsa.124180, Cucsa.158900, Cucsa.275770, Cucsa.064820, Cucsa.251640, Cucsa.332270, Cucsa.357360, Cucsa.103510, Cucsa.310600, Cucsa.174460, Cucsa.099840, Cucsa.363240, Cucsa.365360, Cucsa.310280, Cucsa.283230, Cucsa.170650, Cucsa.184380, Cucsa.303300, Cucsa.367120, Cucsa.024060, Cucsa.003960, Cucsa.119920, Cucsa.379660, Cucsa.059580,
Cucsa.154270, Cucsa.012190, Cucsa.285950, Cucsa.260030, Cucsa.373230, Cucsa.072650, Cucsa.229010, Cucsa.124310, Cucsa.237930, Cucsa.137310, Cucsa.123270, Cucsa.254230, Cucsa.339720, Cucsa.250140, Cucsa.137300, Cucsa.162440, Cucsa.004470, Cucsa.220050, Cucsa.130780, Cucsa.272500, Cucsa.046730, Cucsa.140710, Cucsa.093920, Cucsa.175050, Cucsa.375270,
Cucsa.158290, Cucsa.163800, Cucsa.337570, Cucsa.057830, Cucsa.139300, Cucsa.128840, Cucsa.283580, Cucsa.041810, Cucsa.244250, Cucsa.142080, Cucsa.255480, Cucsa.234800, Cucsa.352270, Cucsa.249410, Cucsa.341650, Cucsa.116540, Cucsa.087810, Cucsa.333930, Cucsa.058890, Cucsa.149850, Cucsa.102430, Cucsa.005270, Cucsa.200100, Cucsa.201400, Cucsa.132710,
Cucsa.241910, Cucsa.160160, Cucsa.337900, Cucsa.363840, Cucsa.196520, Cucsa.083670, Cucsa.363190, Cucsa.153350, Cucsa.090670, Cucsa.266290, Cucsa.109400, Cucsa.274730, Cucsa.111470, Cucsa.234110, Cucsa.265610, Cucsa.242580, Cucsa.184370, Cucsa.089510, Cucsa.199060, Cucsa.198350, Cucsa.078800, Cucsa.032300, Cucsa.089910, Cucsa.328110, Cucsa.311140,
Cucsa.312970, Cucsa.096100, Cucsa.356430, Cucsa.254840, Cucsa.050990, Cucsa.123400, Cucsa.366880, Cucsa.144370, Cucsa.313270, Cucsa.281910, Cucsa.079780, Cucsa.050100, Cucsa.101750, Cucsa.102930, Cucsa.365350, Cucsa.237360, Cucsa.050060, Cucsa.272310, Cucsa.128340, Cucsa.365290, Cucsa.184340, Cucsa.238250, Cucsa.210990, Cucsa.306690, Cucsa.019870,
Cucsa.112370, Cucsa.088290, Cucsa.112520, Cucsa.089290, Cucsa.193360, Cucsa.128280, Cucsa.245620, Cucsa.046480, Cucsa.121870, Cucsa.046640, Cucsa.257910, Cucsa.178660, Cucsa.125410, Cucsa.218340, Cucsa.219220, Cucsa.339840, Cucsa.109900, Cucsa.019290, Cucsa.045260, Cucsa.099540, Cucsa.096580, Cucsa.382210, Cucsa.368630, Cucsa.291310, Cucsa.280730,
Cucsa.126440, Cucsa.160520, Cucsa.321060, Cucsa.364050, Cucsa.358970, Cucsa.027570, Cucsa.010690, Cucsa.096740, Cucsa.300640, Cucsa.002990, Cucsa.201210, Cucsa.219900, Cucsa.299410, Cucsa.373440.1, Cucsa.134760, Cucsa.121950, Cucsa.295080, Cucsa.136090, Cucsa.383690, Cucsa.059080, Cucsa.307210, Cucsa.234140, Cucsa.132140, Cucsa.196900, Cucsa.362700,
Cucsa.340130, Cucsa.062020, Cucsa.303280, Cucsa.359630, Cucsa.029430, Cucsa.299580, Cucsa.342230, Cucsa.105320, Cucsa.391690, Cucsa.186160, Cucsa.089170, Cucsa.102630, Cucsa.241900, Cucsa.157300, Cucsa.107950, Cucsa.055880, Cucsa.362220, Cucsa.367290, Cucsa.154980, Cucsa.076420, Cucsa.066790, Cucsa.394450, Cucsa.036090, Cucsa.033070, Cucsa.198770,
Cucsa.332680, Cucsa.056580, Cucsa.343160, Cucsa.219370, Cucsa.348540, Cucsa.115420, Cucsa.158280, Cucsa.063740, Cucsa.341590, Cucsa.380670, Cucsa.251630, Cucsa.205250, Cucsa.257920, Cucsa.077390, Cucsa.116400, Cucsa.121650, Cucsa.137610, Cucsa.285180, Cucsa.104580, Cucsa.159920, Cucsa.032770, Cucsa.139580, Cucsa.288530, Cucsa.196840, Cucsa.138830,
Cucsa.342640, Cucsa.169120, Cucsa.155460, Cucsa.111330, Cucsa.068420, Cucsa.311400, Cucsa.075650, Cucsa.388600, Cucsa.281000, Cucsa.165460, Cucsa.086220, Cucsa.308040, Cucsa.218060, Cucsa.127500, Cucsa.079580, Cucsa.385250, Cucsa.090070, Cucsa.004190, Cucsa.109490, Cucsa.101530, Cucsa.245330, Cucsa.085220, Cucsa.165110, Cucsa.098300, Cucsa.320630,
Cucsa.098090, Cucsa.251950, Cucsa.144210, Cucsa.228510, Cucsa.126090, Cucsa.256780, Cucsa.284250, Cucsa.286220, Cucsa.301890, Cucsa.365120, Cucsa.165310, Cucsa.146550, Cucsa.148280, Cucsa.161760, Cucsa.339290, Cucsa.232880, Cucsa.074350, Cucsa.055380, Cucsa.266300, Cucsa.027630, Cucsa.124250, Cucsa.151180, Cucsa.120180, Cucsa.017010, Cucsa.085300,
Cucsa.047460, Cucsa.241110, Cucsa.212600, Cucsa.236100, Cucsa.314030, Cucsa.016420, Cucsa.201790, Cucsa.177500, Cucsa.140350, Cucsa.306620, Cucsa.158320, Cucsa.385510, Cucsa.050920, Cucsa.285360, Cucsa.220370, Cucsa.111760, Cucsa.174520, Cucsa.306750, Cucsa.356210, Cucsa.197120, Cucsa.250150, Cucsa.097380, Cucsa.160140, Cucsa.175830, Cucsa.338740,
Cucsa.017760, Cucsa.111910, Cucsa.374330, Cucsa.125380, Cucsa.213580, Cucsa.123940, Cucsa.228480, Cucsa.079510, Cucsa.053450, Cucsa.138420, Cucsa.382130, Cucsa.164910, Cucsa.106780, Cucsa.102480, Cucsa.166950, Cucsa.115690, Cucsa.096510, Cucsa.046570, Cucsa.147660, Cucsa.137630, Cucsa.119650, Cucsa.201130, Cucsa.121390, Cucsa.265930, Cucsa.254310,
Cucsa.148070, Cucsa.044920, Cucsa.042290, Cucsa.071070, Cucsa.150220, Cucsa.388670, Cucsa.375190, Cucsa.176730, Cucsa.369500, Cucsa.126260, Cucsa.105330, Cucsa.011230, Cucsa.104840, Cucsa.319890, Cucsa.042580, Cucsa.126470, Cucsa.348580, Cucsa.157150, Cucsa.234250, Cucsa.147100, Cucsa.104410, Cucsa.383150, Cucsa.105960, Cucsa.311840, Cucsa.184830,
Cucsa.302720, Cucsa.269830, Cucsa.104670, Cucsa.303020, Cucsa.302010, Cucsa.163150, Cucsa.033660, Cucsa.379920, Cucsa.178800, Cucsa.312780, Cucsa.095090, Cucsa.094230, Cucsa.273070, Cucsa.118680, Cucsa.060590, Cucsa.032930, Cucsa.043690, Cucsa.322590, Cucsa.083700, Cucsa.304220, Cucsa.086380, Cucsa.258290, Cucsa.374750, Cucsa.366490, Cucsa.046790,
Cucsa.240220, Cucsa.360890, Cucsa.176380, Cucsa.265850, Cucsa.113350, Cucsa.103130, Cucsa.108760, Cucsa.201510, Cucsa.044740, Cucsa.264750, Cucsa.135450, Cucsa.072740, Cucsa.360250, Cucsa.308910, Cucsa.048920, Cucsa.091650, Cucsa.160460, Cucsa.053390, Cucsa.146930, Cucsa.130250, Cucsa.185210, Cucsa.365730, Cucsa.341730, Cucsa.100490, Cucsa.176060,
Cucsa.258430, Cucsa.340190, Cucsa.285640, Cucsa.396030, Cucsa.088390, Cucsa.046710, Cucsa.144440, Cucsa.396130, Cucsa.252810, Cucsa.217840, Cucsa.321450, Cucsa.321630, Cucsa.385060, Cucsa.341260, Cucsa.097050, Cucsa.175960, Cucsa.342870, Cucsa.103380, Cucsa.104830, Cucsa.258380, Cucsa.285170, Cucsa.236460, Cucsa.022830, Cucsa.096250, Cucsa.155000,
Cucsa.252770, Cucsa.123220, Cucsa.353040, Cucsa.161750, Cucsa.107350, Cucsa.331940, Cucsa.377280, Cucsa.388330, Cucsa.100060, Cucsa.040640, Cucsa.048580, Cucsa.166040, Cucsa.043520, Cucsa.250000, Cucsa.386610, Cucsa.090240, Cucsa.122670, Cucsa.238220, Cucsa.165570, Cucsa.349370, Cucsa.018370, Cucsa.088470, Cucsa.111500, Cucsa.316140, Cucsa.155400,
Cucsa.249280, Cucsa.079160, Cucsa.348880, Cucsa.342730, Cucsa.342790, Cucsa.199780, Cucsa.340960, Cucsa.388550, Cucsa.331880, Cucsa.042360, Cucsa.352630, Cucsa.031610, Cucsa.227400, Cucsa.124820, Cucsa.050210, Cucsa.236600, Cucsa.202270, Cucsa.122080, Cucsa.098860, Cucsa.235730, Cucsa.271750, Cucsa.047750, Cucsa.059980, Cucsa.391850, Cucsa.174360,
Cucsa.130460, Cucsa.156970, Cucsa.005490, Cucsa.090030, Cucsa.238300, Cucsa.392040, Cucsa.302870, Cucsa.219960, Cucsa.193320, Cucsa.301740, Cucsa.167410, Cucsa.307360, Cucsa.059850, Cucsa.187490, Cucsa.342900, Cucsa.363180, Cucsa.122370, Cucsa.100250, Cucsa.140360, Cucsa.292550, Cucsa.140470, Cucsa.134810, Cucsa.213340, Cucsa.108750, Cucsa.320290,
Cucsa.273690, Cucsa.322720, Cucsa.165190, Cucsa.074220, Cucsa.281960, Cucsa.065410, Cucsa.366420, Cucsa.234240, Cucsa.241570, Cucsa.352070, Cucsa.360980, Cucsa.205320, Cucsa.144090, Cucsa.291700, Cucsa.063690, Cucsa.365720, Cucsa.083500, Cucsa.017410, Cucsa.319820, Cucsa.258750, Cucsa.386080, Cucsa.053600, Cucsa.163550, Cucsa.090960, Cucsa.255540,
Cucsa.203600, Cucsa.102350, Cucsa.005160, Cucsa.342820, Cucsa.055400, Cucsa.219720, Cucsa.280960, Cucsa.012820, Cucsa.377830, Cucsa.232780, Cucsa.104530, Cucsa.047130, Cucsa.311050, Cucsa.111800, Cucsa.115430, Cucsa.348760, Cucsa.047380, Cucsa.057720, Cucsa.205640, Cucsa.087910, Cucsa.322540, Cucsa.341670, Cucsa.310110, Cucsa.074260, Cucsa.240830,
Cucsa.280400, Cucsa.291260, Cucsa.370550, Cucsa.097270, Cucsa.108410, Cucsa.320300, Cucsa.093780, Cucsa.255290, Cucsa.089850, Cucsa.013030, Cucsa.032950, Cucsa.158830, Cucsa.167400, Cucsa.242720, Cucsa.310900, Cucsa.345910, Cucsa.170670, Cucsa.168250, Cucsa.048660, Cucsa.098340, Cucsa.255900, Cucsa.365630, Cucsa.165900, Cucsa.078520, Cucsa.083330,
Cucsa.283620, Cucsa.232610, Cucsa.253840, Cucsa.198560, Cucsa.388500, Cucsa.149570, Cucsa.018260, Cucsa.192100, Cucsa.177570, Cucsa.177070, Cucsa.148000, Cucsa.103480, Cucsa.122740, Cucsa.094260, Cucsa.083960, Cucsa.104470, Cucsa.348940, Cucsa.307150, Cucsa.118810, Cucsa.198640, Cucsa.141940, Cucsa.333880, Cucsa.356930, Cucsa.023710, Cucsa.241880,
Cucsa.286040, Cucsa.338500, Cucsa.155310, Cucsa.159750, Cucsa.142290, Cucsa.341550, Cucsa.136450, Cucsa.055890, Cucsa.104920, Cucsa.156240, Cucsa.302550, Cucsa.123060, Cucsa.298570, Cucsa.196510, Cucsa.169620, Cucsa.025350, Cucsa.042300, Cucsa.271540, Cucsa.253090, Cucsa.139660, Cucsa.280580, Cucsa.003910, Cucsa.357350, Cucsa.179030, Cucsa.240230,
Cucsa.255390, Cucsa.383140, Cucsa.383320, Cucsa.198090, Cucsa.302630, Cucsa.359490, Cucsa.167340, Cucsa.255370, Cucsa.308310, Cucsa.391820, Cucsa.175470, Cucsa.173550, Cucsa.386630, Cucsa.384880, Cucsa.119350, Cucsa.133320, Cucsa.004660, Cucsa.266970, Cucsa.005000, Cucsa.299660, Cucsa.392140, Cucsa.151730, Cucsa.042050, Cucsa.090840, Cucsa.341750,
Cucsa.247080, Cucsa.254210, Cucsa.246950, Cucsa.343680, Cucsa.212260, Cucsa.382010, Cucsa.059830, Cucsa.308360, Cucsa.255690, Cucsa.357330, Cucsa.089550, Cucsa.158370, Cucsa.011490, Cucsa.371010, Cucsa.096840, Cucsa.027750, Cucsa.395320, Cucsa.004230, Cucsa.259790, Cucsa.026850, Cucsa.232600, Cucsa.394370, Cucsa.394520, Cucsa.284150, Cucsa.397800,
Cucsa.352540, Cucsa.181020, Cucsa.327150, Cucsa.212380, Cucsa.195020, Cucsa.311470, Cucsa.306800, Cucsa.083380, Cucsa.259180, Cucsa.023750, Cucsa.176690, Cucsa.359520, Cucsa.334700, Cucsa.252880, Cucsa.116610, Cucsa.313960, Cucsa.130830, Cucsa.159770, Cucsa.321600, Cucsa.011020, Cucsa.385050, Cucsa.283250, Cucsa.219600, Cucsa.174800, Cucsa.106170,
Cucsa.096260, Cucsa.242910, Cucsa.113480, Cucsa.025190, Cucsa.327170, Cucsa.199080, Cucsa.222420, Cucsa.256060, Cucsa.005420, Cucsa.026840, Cucsa.157760, Cucsa.239390, Cucsa.078480, Cucsa.334140, Cucsa.150170, Cucsa.121020, Cucsa.004460, Cucsa.067540, Cucsa.298470, Cucsa.271580, Cucsa.017470, Cucsa.177230, Cucsa.200430, Cucsa.123080, Cucsa.054590,
Cucsa.288640, Cucsa.307400, Cucsa.066350, Cucsa.027520, Cucsa.162020, Cucsa.348960, Cucsa.044880, Cucsa.271460, Cucsa.120600, Cucsa.241850, Cucsa.289120, Cucsa.207650, Cucsa.213370, Cucsa.332660, Cucsa.109090, Cucsa.383600, Cucsa.212510, Cucsa.045540, Cucsa.341400, Cucsa.012580, Cucsa.031230, Cucsa.251530, Cucsa.044720, Cucsa.083340, Cucsa.255680,
Cucsa.095490, Cucsa.352840, Cucsa.090210, Cucsa.160990, Cucsa.218270, Cucsa.283150, Cucsa.394600.1, Cucsa.128310, Cucsa.096390, Cucsa.213700, Cucsa.241500, Cucsa.352460, Cucsa.385940, Cucsa.048220, Cucsa.095620, Cucsa.066160, Cucsa.388050, Cucsa.162560, Cucsa.320270, Cucsa.098130, Cucsa.254760, Cucsa.156070, Cucsa.322160, Cucsa.318590, Cucsa.102670,
Cucsa.348550, Cucsa.141590, Cucsa.383550, Cucsa.325990, Cucsa.256330, Cucsa.164650, Cucsa.248350, Cucsa.179960, Cucsa.273700, Cucsa.107900, Cucsa.051100, Cucsa.197520, Cucsa.063430, Cucsa.142150, Cucsa.043730, Cucsa.332640, Cucsa.240310, Cucsa.370430, Cucsa.340380, Cucsa.173610, Cucsa.100860, Cucsa.169040, Cucsa.046940, Cucsa.078450, Cucsa.254860,
Cucsa.337530, Cucsa.330520, Cucsa.392020, Cucsa.254020, Cucsa.086190, Cucsa.174120, Cucsa.362990, Cucsa.021700, Cucsa.073280, Cucsa.188110, Cucsa.179910, Cucsa.067340, Cucsa.157820, Cucsa.046860, Cucsa.133290, Cucsa.088280, Cucsa.005380, Cucsa.366440, Cucsa.280700, Cucsa.238110, Cucsa.257880, Cucsa.259890, Cucsa.323220, Cucsa.047040, Cucsa.387690,
Cucsa.334190, Cucsa.277240, Cucsa.012960, Cucsa.343690, Cucsa.342550, Cucsa.232060, Cucsa.077400, Cucsa.250970, Cucsa.032150, Cucsa.310610, Cucsa.037060, Cucsa.181780, Cucsa.006220, Cucsa.202140, Cucsa.051610, Cucsa.178480, Cucsa.157170, Cucsa.353050, Cucsa.132690, Cucsa.185510, Cucsa.192080, Cucsa.192540, Cucsa.109460, Cucsa.051270, Cucsa.054100,
Cucsa.260440, Cucsa.381780, Cucsa.339660, Cucsa.133420, Cucsa.041580, Cucsa.098630, Cucsa.042320, Cucsa.049030, Cucsa.197650, Cucsa.130480, Cucsa.116740, Cucsa.119150, Cucsa.102260, Cucsa.284770, Cucsa.364060, Cucsa.078740, Cucsa.258850, Cucsa.088520, Cucsa.259110, Cucsa.126740, Cucsa.368520, Cucsa.139170, Cucsa.047270, Cucsa.093680, Cucsa.139450,
Cucsa.066180, Cucsa.058870, Cucsa.116220, Cucsa.196340, Cucsa.169860, Cucsa.251000, Cucsa.097190, Cucsa.357540, Cucsa.319310, Cucsa.174760, Cucsa.118210, Cucsa.387700, Cucsa.048620, Cucsa.132630, Cucsa.169960, Cucsa.338540, Cucsa.199840, Cucsa.312320, Cucsa.272110, Cucsa.162870, Cucsa.202080, Cucsa.182660, Cucsa.325880, Cucsa.312310, Cucsa.074200,
Cucsa.362650, Cucsa.038040, Cucsa.158010, Cucsa.380640, Cucsa.065290, Cucsa.201230, Cucsa.241360, Cucsa.255330, Cucsa.120210, Cucsa.033830, Cucsa.160850, Cucsa.358510, Cucsa.152780, Cucsa.248880, Cucsa.097490, Cucsa.338700, Cucsa.135530, Cucsa.147820, Cucsa.383530, Cucsa.038070, Cucsa.275390, Cucsa.238050, Cucsa.386600, Cucsa.117920, Cucsa.100380,
Cucsa.116390, Cucsa.136770, Cucsa.148830, Cucsa.073260, Cucsa.352580, Cucsa.159990, Cucsa.312830, Cucsa.339040, Cucsa.391770, Cucsa.041880, Cucsa.260120, Cucsa.096690, Cucsa.377810, Cucsa.011060, Cucsa.117260, Cucsa.340030, Cucsa.058470, Cucsa.322270, Cucsa.200210, Cucsa.099690, Cucsa.119620, Cucsa.130490, Cucsa.228420, Cucsa.047410, Cucsa.172150,
Cucsa.193880, Cucsa.321510, Cucsa.148060, Cucsa.116460, Cucsa.364910, Cucsa.228370, Cucsa.021690, Cucsa.031460, Cucsa.135610, Cucsa.395800, Cucsa.394780, Cucsa.240870, Cucsa.339210, Cucsa.151870, Cucsa.098210, Cucsa.118260, Cucsa.036150, Cucsa.143170, Cucsa.223020, Cucsa.310650, Cucsa.094210, Cucsa.005280, Cucsa.350590, Cucsa.349440, Cucsa.119890,
Cucsa.395530, Cucsa.090250, Cucsa.013670, Cucsa.066520, Cucsa.118370, Cucsa.185650, Cucsa.152760, Cucsa.038850, Cucsa.029400, Cucsa.174590, Cucsa.395990, Cucsa.364590, Cucsa.239820, Cucsa.093450, Cucsa.164840, Cucsa.120950, Cucsa.217940, Cucsa.205090, Cucsa.302560, Cucsa.004530, Cucsa.157330, Cucsa.310720, Cucsa.321530, Cucsa.394280, Cucsa.218950,
Cucsa.254690, Cucsa.103080, Cucsa.184820, Cucsa.101850, Cucsa.006320, Cucsa.102400, Cucsa.106160, Cucsa.112610, Cucsa.385670, Cucsa.259930, Cucsa.111630, Cucsa.148160, Cucsa.087870, Cucsa.202120, Cucsa.108030, Cucsa.251820, Cucsa.172910, Cucsa.005310, Cucsa.268990, Cucsa.384920, Cucsa.242980, Cucsa.185550, Cucsa.140260, Cucsa.165610, Cucsa.360800,
Cucsa.326010, Cucsa.260330, Cucsa.075720, Cucsa.100350, Cucsa.151840, Cucsa.327840, Cucsa.319600, Cucsa.012890, Cucsa.366400, Cucsa.132120, Cucsa.045970, Cucsa.034540, Cucsa.300720, Cucsa.031390, Cucsa.341880, Cucsa.218440, Cucsa.364350, Cucsa.331920, Cucsa.298550, Cucsa.093460, Cucsa.253040, Cucsa.268940, Cucsa.377630, Cucsa.044490, Cucsa.383570,
Cucsa.123310, Cucsa.321190, Cucsa.251740, Cucsa.263930, Cucsa.241030, Cucsa.242360, Cucsa.322980, Cucsa.209350

Regulon: Cucsa.341290 targets
